A KEGG organism pathway
Organism: Polypterus senegalus (gray bichir) (Eukaryotes > Animals > Fishes > other Actinopterygii)
Genes are placed on KEGG's reference pathway by orthology. The organism may not use every step.

Interactions and regulation (reference wiring, genes placed by orthology)
  bmp2a group (bmp2a, bmp16, bmp4, bmp6, 120519125 [BMP2]) activates bmpr1ba/120538882 [BMPR1A]/120531753 [ACVR1].
  bmpr1ba/120538882 [BMPR1A]/120531753 [ACVR1] activates smad1/smad5/smad9 by phosphorylation.
  bmpr1ba/120538882 [BMPR1A]/120531753 [ACVR1] binds 120531931 [BMPR2]/120531704 [ACVR2A] and the complex of hjv + 120541448 [NEO1].
  120524804 [INHBB]/120530737 [INHBB] activates bmpr1ba/120538882 [BMPR1A]/120531753 [ACVR1].
  The complex of smad4b/smad10a + smad1/smad5/smad9 induces expression of hamp.
  The complex of Fe3+ + tfa activates 120536086 [TFRC].
  120536086 [TFRC] activates tfr2.
  tfr2 binds hjv.
  Fe3+ binds tfa.
  120541448 [NEO1] binds hjv.
  rgmd/rgma/rgmb binds bmpr1ba/120538882 [BMPR1A]/120531753 [ACVR1].
  smad1/smad5/smad9 activates smad4b/smad10a.
  grem2b/120518878 [GREM] inhibits bmp16 group (bmp2a, bmp16, bmp4, bmp5, bmp6, bmp7b, bmp8a, gdf5, gdf6a, 120519125 [BMP2], 120525684 [GDF7]).
  bmp16 group activates 120531931 [BMPR2].
  nbl1 inhibits bmp16 group.
  chrd inhibits bmp16 group.
  bmp4 group (bmp2a, bmp16, bmp4, 120519125 [BMP2]) activates bmpr1ba/120538882 [BMPR1A]/120531753 [ACVR1].
  nog2/120517425 [NOG] inhibits bmp16 group.
  bambia inhibits bmpr1ba/120538882 [BMPR1A]/120531753 [ACVR1].
  The complex of smad4b/smad10a + smad1/smad5/smad9 induces expression of id1/id3/120526029 [ID2].
  mapk3/mapk1 inhibits smad1/smad5/smad9 and smad2/smad3b.
  smad2/smad3b activates smad4b/smad10a.
  tmem53/si:dkey-5i3.5 inhibits smad1/smad5/smad9.
  lemd3 inhibits smad1/smad5/smad9 and smad2/smad3b.
  thbs1b inhibits ltbp1.
  ltbp1 inhibits tgfb5/tgfb3/120538772 [TGFB1].
  tgfb5/tgfb3/120538772 [TGFB1] activates tgfbr2b/tgfbr2l.
  tgfbr2b/tgfbr2l activates rhoaa group (rhoaa, 120525195 [RHOA], 120525682 [RHOA], 120540437 [RHOA]) and ppp2cb group (ppp2cb, ppp2cab, 120535843 [PPP2R1], 120540086 [PPP2R1]).
  ppp2cb group activates 120531529 [RPS6KB]/120538075 [RPS6KB] by dephosphorylation.
  rhoaa group activates rock1.
  dcn inhibits tgfb5/tgfb3/120538772 [TGFB1].
  bambia inhibits tgfbr1b.
  tgfbr1b activates smad2/smad3b by phosphorylation.
  smad6b/smad7/120535399 [SMAD6] inhibits smad2/smad3b and smad1/smad5/smad9.
  smad6b/smad7/120535399 [SMAD6] binds smurf2/smurf1.
  smurf2/smurf1 inhibits the complex of tgfbr2b/tgfbr2l + tgfbr1b.
  zfyve16 dissociates from smad2/smad3b.
  The complex of smad4b/smad10a + smad2/smad3b activates the complex of tfdp1b + e2f5/e2f4 + rbl1.
  The complex of tfdp1b + e2f5/e2f4 + rbl1 represses expression of 120529802 [MYC].
  The complex of skp1 + cul1b + rbx1 inhibits smad2/smad3b.
  skia binds the complex of ncor1 + 120533992 [SKIL] + 120517306 [HDAC1_2]/120525557 [HDAC1_2] + sin3aa.
  The complex of skia + ncor1 + 120533992 [SKIL] + 120517306 [HDAC1_2]/120525557 [HDAC1_2] + sin3aa inhibits smad4b/smad10a.
  fmoda inhibits tgfb5/tgfb3/120538772 [TGFB1].
  120518644 [EMP3] binds tgfbr2b/tgfbr2l.
  lrrc32/nrros/120537437 [LRRC32] activates tgfb5/tgfb3/120538772 [TGFB1] by binding.
  tgif1/120538398 [TGIF2] inhibits smad2/smad3b.
  fsta inhibits 120529526 [INHBA]/120524804 [INHBB]/120530737 [INHBB].
  120529526 [INHBA]/120524804 [INHBB]/120530737 [INHBB] activates acvr2ba/120531704 [ACVR2A].
  120529526 [INHBA]/120524804 [INHBB]/120530737 [INHBB] inhibits tgfb5/tgfb3/120538772 [TGFB1] and ndr2/120539751 [NODAL].
  ndr2/120539751 [NODAL] activates acvr2ba/120531704 [ACVR2A].
  lft1 inhibits tgfb5/tgfb3/120538772 [TGFB1] and ndr2/120539751 [NODAL].
  bambia inhibits acvr1ba/120531753 [ACVR1].
  acvr1ba/120531753 [ACVR1] activates smad2/smad3b by phosphorylation.
  acvr1ba/120531752 [ACVR1C] activates smad2/smad3b by phosphorylation.
  The complex of smad4b/smad10a + smad2/smad3b induces expression of pitx2.

Genes
  rbl1 (120514495): retinoblastoma-like protein 1 [K04681]
  id1 (120514604): DNA-binding protein inhibitor ID-1 [K04680]
  bmp7b (120515073): bone morphogenetic protein 7b [K16621]
  tmem53 (120515160): transmembrane protein 53 [K28359]
  gdf5 (120515187): growth/differentiation factor 5 [K04664]
  tgfbr2b (120515765): TGF-beta receptor type-2 isoform X1 [K04388; EC 2.7.11.30]
  gdf6a (120515939): growth/differentiation factor 6-A [K20012]
  bmp5 (120516313): bone morphogenetic protein 5 [K04663]
  ltbp1 (120516446): latent-transforming growth factor beta-binding protein 1 isoform X1 [K19559]
  bmp2a (120516503): bone morphogenetic protein 2 isoform X1 [K21283]
  grem2b (120516809): gremlin-2b [K23318]
  120517306: histone deacetylase 1/2 [K06067; EC 3.5.1.98]
  120517425: noggin [K04658]
  id3 (120517831): DNA-binding protein inhibitor ID-3 [K17694]
  bmp8a (120517855): bone morphogenetic protein 8A [K16622]
  smurf2 (120518032): E3 ubiquitin-protein ligase SMURF2 [K04678; EC 2.3.2.26]
  tgfb3 (120518451): transforming growth factor beta-3 proprotein [K13377]
  120518644: epithelial membrane protein 3 [K26257]
  bmp4 (120518861): bone morphogenetic protein 4 [K04662]
  120518878: gremlin [K23318]
  thbs1b (120518968): thrombospondin-1 [K16857]
  ndr2 (120519079): nodal-related 2 [K04666]
  120519125: bone morphogenetic protein 2-like [K21283]
  smad6b (120519336): mothers against decapentaplegic homolog 6b [K04677]
  tfdp1b (120523386): transcription factor Dp-1b isoform X1 [K04683]
  lrrc32 (120523810): transforming growth factor beta activator LRRC32 [K26316]
  smad9 (120524011): mothers against decapentaplegic homolog 9 [K16791]
  120524804: inhibin beta B chain [K22687]
  acvr1ba (120524835): activin A receptor type 1Ba [K13567; EC 2.7.11.30]
  120524944: transcription factor Sp1-like [K04684]
  tfr2 (120525110): transferrin receptor protein 2 isoform X1 [K23910]
  120525195: Ras homolog gene family, member A [K04513]
  120525557: histone deacetylase 1/2 [K06067; EC 3.5.1.98]
  120525682: Ras homolog gene family, member A [K04513]
  120525684: growth differentiation factor 7 [K20013]
  120526029: DNA-binding protein inhibitor ID-2-like [K17693]
  fmoda (120526163): fibromodulin a [K08121]
  lft1 (120526626): lefty1 [K04668]
  smad1 (120527116): mothers against decapentaplegic homolog 1 [K04676]
  smad4b (120527232): mothers against decapentaplegic homolog 4 [K04501]
  bmpr1ba (120527544): bone morphogenetic protein receptor type-1B isoform X1 [K13578; EC 2.7.11.30]
  hjv (120528731): hemojuvelin [K23100]
  cul1b (120529478): cullin-1b [K03347]
  120529526: inhibin beta A chain [K04667]
  tgfbr1b (120529587): TGF-beta receptor type-1b [K04674; EC 2.7.11.30]
  acvr2ba (120529658): activin receptor type-2B [K13596; EC 2.7.11.30]
  bambia (120529758): BMP and activin membrane-bound inhibitor (Xenopus laevis) homolog a [K10162]
  120529802: transcriptional regulator Myc-like [K04377]
  bmp6 (120529842): bone morphogenetic protein 6 isoform X1 [K16620]
  e2f5 (120530131): transcription factor E2F5 isoform X1 [K04682]
  rock1 (120530313): rho-associated protein kinase 1 isoform X1 [K04514; EC 2.7.11.39]
  tgif1 (120530370): homeobox protein TGIF1 [K19383]
  120530737: inhibin beta B chain [K22687]
  tgfbr2l (120530780): TGF-beta receptor type-2 [K04388; EC 2.7.11.30]
  nbl1 (120531037): neuroblastoma suppressor of tumorigenicity 1 isoform X1 [K19558]
  skia (120531054): v-ski avian sarcoma viral oncogene homolog a [K26503]
  120531529: ribosomal protein S6 kinase beta [K04688; EC 2.7.11.1]
  ncor1 (120531551): nuclear receptor corepressor 1 isoform X1 [K04650]
  120531704: activin receptor type-2A [K04670; EC 2.7.11.30]
  120531752: activin receptor type-1C [K13568; EC 2.7.11.30]
  120531753: activin receptor type-1 [K04675; EC 2.7.11.30]
  120531931: bone morphogenetic protein receptor type-2 [K04671; EC 2.7.11.30]
  adamtsl7 (120532326): thrombospondin type-1 domain-containing protein 4 [K23377]
  rgmb (120532398): RGM domain family member B [K06847]
  fsta (120532483): follistatin-A isoform X1 [K04661]
  ppp2cb (120532622): serine/threonine-protein phosphatase 2A catalytic subunit beta isoform [K04382; EC 3.1.3.16]
  zfyve16 (120532830): zinc finger FYVE domain-containing protein 16 isoform X1 [K04679]
  smad2 (120533041): mothers against decapentaplegic homolog 2 isoform X1 [K04500]
  smad7 (120533046): mothers against decapentaplegic homolog 7 [K19631]
  pitx2 (120533098): pituitary homeobox 2 isoform X1 [K04686]
  120533992: Ski-like protein [K18499]
  si:dkey-5i3.5 (120534131): uncharacterized protein si:dkey-5i3.5 [K28359]
  dcn (120534309): decorin [K04660]
  nrros (120534730): transforming growth factor beta activator LRRC33 [K26317]
  120535399: mothers against decapentaplegic homolog 6 [K04677]
  e2f4 (120535403): transcription factor E2F4 [K04682]
  120535843: serine/threonine-protein phosphatase 2A regulatory subunit A [K03456]
  tfa (120535935): transferrin-a [K14736]
  120536086: transferrin receptor protein 1-like [K06503]
  mapk3 (120536571): mitogen-activated protein kinase 3 [K04371; EC 2.7.11.24]
  chrd (120536701): chordin [K04657]
  rbx1 (120536924): E3 ubiquitin-protein ligase RBX1 [K03868; EC 2.3.2.32]
  ep300b (120536925): histone acetyltransferase p300 isoform X1 [K04498; EC 2.3.1.48]
  120537437: transforming growth factor beta activator LRRC32 [K26316]
  rgmd (120537693): RGM domain family, member D [K23096]
  120538075: ribosomal protein S6 kinase beta [K04688; EC 2.7.11.1]
  smad10a (120538179): mothers against decapentaplegic homolog 4 isoform X1 [K04501]
  120538398: homeobox protein TGIF2-like [K19553]
  bmp16 (120538679): bone morphogenetic protein 16 [K21283]
  120538772: transforming growth factor beta-1 proprotein-like isoform X1 [K13375]
  120538882: bone morphogenetic protein receptor type-1A-like isoform X1 [K04673; EC 2.7.11.30]
  tgfb5 (120539363): transforming growth factor beta-2 proprotein [K13376]
  lemd3 (120539556): inner nuclear membrane protein Man1 [K19410]
  120539751: nodal [K04666]
  120540086: serine/threonine-protein phosphatase 2A regulatory subunit A [K03456]
  hamp (120540092): hepcidin [K23106]
  120540437: Ras homolog gene family, member A [K04513]
  fbn1 (120540544): fibrillin-1 [K06825]
  mapk1 (120540631): mitogen-activated protein kinase 1 [K04371; EC 2.7.11.24]
  120541448: neogenin [K06766]
  rgma (120541552): repulsive guidance molecule A [K23096]
  smad3b (120541663): mothers against decapentaplegic homolog 3b isoform X1 [K23605]
  sin3aa (120541684): SIN3 transcription regulator family member Aa isoform X1 [K11644]
  120541898: CREB-binding protein-like isoform X1 [K04498; EC 2.3.1.48]
  ppp2cab (120542003): serine/threonine-protein phosphatase 2A catalytic subunit alpha isoform [K04382; EC 3.1.3.16]
  smad5 (120542020): mothers against decapentaplegic homolog 5 [K16790]
  skp1 (120542076): S-phase kinase-associated protein 1 [K03094]
  nog2 (120542869): noggin-2 [K04658]
  rhoaa (120543183): rho-related GTP-binding protein RhoA-A [K04513]
  smurf1 (120543200): E3 ubiquitin-protein ligase SMURF1 isoform X1 [K04678; EC 2.3.2.26]

Compounds on the reference map, across all species
Fe3+

The pathway described above: TGF-beta signaling pathway - Polypterus senegalus (gray bichir)
KEGG pathway psex04350
Class: Environmental Information Processing > Signal transduction

The transforming growth factor-beta (TGF-beta) family members, which include TGF-betas, activins and bone morphogenetic proteins (BMPs), are structurally related secreted cytokines found in species ranging from worms and insects to mammals. A wide spectrum of cellular functions such as proliferation, apoptosis, differentiation and migration are regulated by TGF-beta family members. TGF-beta family member binds to the Type II receptor and recruits Type I, whereby Type II receptor phosphorylates and activates Type I. The Type I receptor, in turn, phosphorylates receptor-activated Smads ( R-Smads: Smad1, Smad2, Smad3, Smad5, and Smad8). Once phosphorylated, R-Smads associate with the co-mediator Smad, Smad4, and the heteromeric complex then translocates into the nucleus. In the nucleus, Smad complexes activate specific genes through cooperative interactions with other DNA-binding and coactivator (or co-repressor) proteins.

Related pathways
  MAPK signaling pathway; Cell cycle; Ubiquitin mediated proteolysis; Apoptosis
